DNA damage response > DNA damage sensing and signalling > ATM pathway > DNA double-strand break transducer kinase (ATM)
Physcomitrium patens, MapMan bin assignment (MapMan store resource 542)

Identifier: 14.1.1.2
Parent bin: DNA damage response > DNA damage sensing and signalling > ATM pathway

Genes assigned to this bin (1):
- pp3c2_23700v3.1
